Selenocysteinyl-tRNA(Sec) biosynthesis in Candidatus Cloacimonas acidaminivorans str. Evry

Class: Aminoacyl-tRNA biosynthesis. Proteins placed by automatic annotation (unreviewed entries).

Sub-pathway: L-seryl-tRNA(Sec) from L-serine and tRNA(Sec)
Step 1 of 1: serine--tRNA ligase (EC 6.1.1.11). Genes: serS (CLOAM1669, B0VFR8)
  tRNA(Sec) + L-serine + ATP = L-seryl-tRNA(Sec) + AMP + diphosphate + H(+) [RHEA:42580]
  tRNA(Ser) + L-serine + ATP = L-seryl-tRNA(Ser) + AMP + diphosphate + H(+) [RHEA:12292]
